Thiamine diphosphate biosynthesis in Rothia terrae

Class: Cofactor biosynthesis. Proteins placed by automatic annotation (unreviewed entries).

Sub-pathway: 4-amino-2-methyl-5-diphosphomethylpyrimidine from 5-amino-1-(5-phospho-D-ribosyl)imidazole
Step 2 of 3: hydroxymethylpyrimidine kinase (EC 2.7.1.49); phosphooxymethylpyrimidine kinase (EC 2.7.4.7). Genes: IDM49_03775 (A0A7H2BFF3)
  4-amino-5-hydroxymethyl-2-methylpyrimidine + ATP = 4-amino-2-methyl-5-(phosphooxymethyl)pyrimidine + ADP + H(+) [RHEA:23096]
  4-amino-2-methyl-5-(phosphooxymethyl)pyrimidine + ATP = 4-amino-2-methyl-5-(diphosphooxymethyl)pyrimidine + ADP [RHEA:19893]

Sub-pathway: 4-methyl-5-(2-phosphoethyl)-thiazole from 5-(2-hydroxyethyl)-4-methylthiazole
Step 1 of 1: hydroxyethylthiazole kinase (EC 2.7.1.50). Genes: thiM (IDM49_03765, A0A7H2BFF1)
  5-(2-hydroxyethyl)-4-methylthiazole + ATP = 4-methyl-5-(2-phosphooxyethyl)-thiazole + ADP + H(+) [RHEA:24212]

Sub-pathway: thiamine phosphate from 4-amino-2-methyl-5-diphosphomethylpyrimidine and 4-methyl-5-(2-phosphoethyl)-thiazole
Step 1 of 1: thiamine phosphate synthase (EC 2.5.1.3). Genes: thiE (IDM49_03770, A0A7H2BFF2)
  2-[(2R,5Z)-2-carboxy-4-methylthiazol-5(2H)-ylidene]ethyl phosphate + 4-amino-2-methyl-5-(diphosphooxymethyl)pyrimidine + 2 H(+) = thiamine phosphate + CO2 + diphosphate [RHEA:47844]
  2-(2-carboxy-4-methylthiazol-5-yl)ethyl phosphate + 4-amino-2-methyl-5-(diphosphooxymethyl)pyrimidine + 2 H(+) = thiamine phosphate + CO2 + diphosphate [RHEA:47848]
  4-methyl-5-(2-phosphooxyethyl)-thiazole + 4-amino-2-methyl-5-(diphosphooxymethyl)pyrimidine + H(+) = thiamine phosphate + diphosphate [RHEA:22328]

Sub-pathway: thiamine diphosphate from thiamine phosphate
Step 1 of 1: thiamine-phosphate kinase (EC 2.7.4.16). Genes: thiL (IDM49_04985, A0A7H2BG15)
  thiamine phosphate + ATP = thiamine diphosphate + ADP [RHEA:15913]
